Organism: Fragaria vesca
Source: MapMan bin assignment (PLAZA 5.0)

Chaperone (1):
FvH4_3g30230

Chaperone (2):
FvH4_3g08250, FvH4_7g02080

Chaperone (2):
FvH4_6g52310, FvH4_6g52290

MapMan bin: Cellular respiration > oxidative phosphorylation > ATP synthase complex > assembly
Identifier: 2.4.6.3
Parent bin: Cellular respiration > oxidative phosphorylation > ATP synthase complex
Child terms with annotated genes: Cellular respiration > oxidative phosphorylation > ATP synthase complex > assembly > chaperone (ATP10) (1); Cellular respiration > oxidative phosphorylation > ATP synthase complex > assembly > chaperone (ATP11) (2); Cellular respiration > oxidative phosphorylation > ATP synthase complex > assembly > chaperone (ATP12) (2)
